Organism: Jatropha curcas
Source: PlantRegMap
Method: promoter scan with the factor's binding motif, no further support

Genes with the motif in their promoter (589):
Jcr4S00002.110 Jcr4S00003.340 Jcr4S00004.70 Jcr4S00006.170 Jcr4S00014.60 Jcr4S00021.280 Jcr4S00024.90 Jcr4S00025.170 Jcr4S00025.50 Jcr4S00025.80 Jcr4S00028.140 Jcr4S00042.100 Jcr4S00045.230 Jcr4S00047.60 Jcr4S00052.120 Jcr4S00067.240 Jcr4S00092.70 Jcr4S00100.150 Jcr4S00108.210 Jcr4S00115.80 Jcr4S00124.20 Jcr4S00125.50 Jcr4S00129.60 Jcr4S00135.180 Jcr4S00146.110
Jcr4S00150.150 Jcr4S00158.190 Jcr4S00164.100 Jcr4S00168.130 Jcr4S00187.70 Jcr4S00189.40 Jcr4S00190.120 Jcr4S00193.50 Jcr4S00198.20 Jcr4S00202.170 Jcr4S00209.160 Jcr4S00213.50 Jcr4S00232.60 Jcr4S00234.20 Jcr4S00267.20 Jcr4S00283.20 Jcr4S00312.40 Jcr4S00336.60 Jcr4S00342.50 Jcr4S00346.40 Jcr4S00356.40 Jcr4S00383.10 Jcr4S00401.40 Jcr4S00405.40 Jcr4S00430.20
Jcr4S00433.40 Jcr4S00470.80 Jcr4S00475.10 Jcr4S00483.50 Jcr4S00502.80 Jcr4S00508.50 Jcr4S00514.120 Jcr4S00523.40 Jcr4S00535.130 Jcr4S00541.110 Jcr4S00564.30 Jcr4S00573.40 Jcr4S00576.100 Jcr4S00577.50 Jcr4S00584.110 Jcr4S00591.90 Jcr4S00611.90 Jcr4S00624.30 Jcr4S00664.40 Jcr4S00674.40 Jcr4S00686.80 Jcr4S00691.20 Jcr4S00717.20 Jcr4S00724.10 Jcr4S00737.90
Jcr4S00739.80 Jcr4S00752.20 Jcr4S00760.40 Jcr4S00770.90 Jcr4S00834.20 Jcr4S00874.10 Jcr4S00899.70 Jcr4S00924.20 Jcr4S01024.10 Jcr4S01043.70 Jcr4S01054.40 Jcr4S01070.50 Jcr4S01087.60 Jcr4S01121.40 Jcr4S01122.60 Jcr4S01135.10 Jcr4S01144.10 Jcr4S01154.40 Jcr4S01197.50 Jcr4S01198.40 Jcr4S01227.10 Jcr4S01288.20 Jcr4S01295.80 Jcr4S01314.30 Jcr4S01322.90
Jcr4S01352.30 Jcr4S01352.40 Jcr4S01356.10 Jcr4S01391.10 Jcr4S01403.40 Jcr4S01416.130 Jcr4S01423.30 Jcr4S01613.70 Jcr4S01621.80 Jcr4S01622.50 Jcr4S01648.10 Jcr4S01648.20 Jcr4S01664.10 Jcr4S01670.60 Jcr4S01690.50 Jcr4S01738.20 Jcr4S01751.30 Jcr4S01751.40 Jcr4S01758.30 Jcr4S01770.30 Jcr4S01780.40 Jcr4S01783.20 Jcr4S01799.30 Jcr4S01932.20 Jcr4S01936.80
Jcr4S01958.20 Jcr4S01996.50 Jcr4S02025.20 Jcr4S02089.30 Jcr4S02106.80 Jcr4S02156.50 Jcr4S02159.40 Jcr4S02165.30 Jcr4S02171.20 Jcr4S02185.40 Jcr4S02216.60 Jcr4S02230.10 Jcr4S02269.50 Jcr4S02275.50 Jcr4S02331.40 Jcr4S02359.10 Jcr4S02367.10 Jcr4S02391.10 Jcr4S02395.10 Jcr4S02399.30 Jcr4S02414.30 Jcr4S02532.60 Jcr4S02550.50 Jcr4S02604.10 Jcr4S02643.60
Jcr4S02819.30 Jcr4S02833.50 Jcr4S02841.30 Jcr4S02869.40 Jcr4S02869.50 Jcr4S02918.10 Jcr4S02943.30 Jcr4S02954.10 Jcr4S02954.20 Jcr4S02967.20 Jcr4S03006.10 Jcr4S03021.20 Jcr4S03036.10 Jcr4S03070.40 Jcr4S03106.10 Jcr4S03106.20 Jcr4S03106.30 Jcr4S03116.30 Jcr4S03228.30 Jcr4S03271.10 Jcr4S03298.30 Jcr4S03366.10 Jcr4S03385.30 Jcr4S03430.20 Jcr4S03436.10
Jcr4S03497.20 Jcr4S03520.20 Jcr4S03659.20 Jcr4S03687.10 Jcr4S03777.30 Jcr4S03788.10 Jcr4S03790.10 Jcr4S03790.20 Jcr4S03805.10 Jcr4S03823.10 Jcr4S03837.30 Jcr4S03847.30 Jcr4S03857.10 Jcr4S04006.20 Jcr4S04009.10 Jcr4S04049.30 Jcr4S04053.10 Jcr4S04090.10 Jcr4S04107.10 Jcr4S04160.10 Jcr4S04204.10 Jcr4S04211.20 Jcr4S04248.60 Jcr4S04277.20 Jcr4S04323.10
Jcr4S04323.20 Jcr4S04338.40 Jcr4S04342.20 Jcr4S04362.40 Jcr4S04362.50 Jcr4S04387.10 Jcr4S04507.10 Jcr4S04520.20 Jcr4S04537.10 Jcr4S04652.30 Jcr4S04655.30 Jcr4S04662.10 Jcr4S04670.40 Jcr4S04707.20 Jcr4S04727.30 Jcr4S04735.40 Jcr4S04776.10 Jcr4S04792.10 Jcr4S04805.20 Jcr4S04808.30 Jcr4S04856.10 Jcr4S04869.20 Jcr4S04872.30 Jcr4S04879.30 Jcr4S04890.30
Jcr4S04900.30 Jcr4S04904.10 Jcr4S04973.20 Jcr4S04988.30 Jcr4S05043.10 Jcr4S05051.10 Jcr4S05103.20 Jcr4S05375.20 Jcr4S05415.60 Jcr4S05439.10 Jcr4S05444.10 Jcr4S05448.10 Jcr4S05454.30 Jcr4S05490.20 Jcr4S05498.10 Jcr4S05511.10 Jcr4S05568.30 Jcr4S05691.30 Jcr4S05716.20 Jcr4S05743.30 Jcr4S05771.40 Jcr4S05811.70 Jcr4S05972.10 Jcr4S06017.20 Jcr4S06058.10
Jcr4S06137.10 Jcr4S06217.10 Jcr4S06274.30 Jcr4S06351.40 Jcr4S06363.30 Jcr4S06632.40 Jcr4S06688.10 Jcr4S06736.20 Jcr4S06795.20 Jcr4S06976.30 Jcr4S06990.10 Jcr4S07059.30 Jcr4S07063.10 Jcr4S07191.30 Jcr4S07278.60 Jcr4S07295.30 Jcr4S07338.20 Jcr4S07396.10 Jcr4S07413.10 Jcr4S07488.10 Jcr4S07532.10 Jcr4S07600.20 Jcr4S07626.50 Jcr4S07789.30 Jcr4S07833.10
Jcr4S07847.30 Jcr4S07951.10 Jcr4S07994.20 Jcr4S08166.10 Jcr4S08246.10 Jcr4S08258.20 Jcr4S08271.20 Jcr4S08338.50 Jcr4S08395.20 Jcr4S08408.10 Jcr4S08430.10 Jcr4S08430.20 Jcr4S08453.30 Jcr4S08453.40 Jcr4S08515.10 Jcr4S08692.20 Jcr4S08758.40 Jcr4S08821.10 Jcr4S08842.10 Jcr4S09129.10 Jcr4S09267.10 Jcr4S09279.30 Jcr4S09343.20 Jcr4S09352.60 Jcr4S09357.20
Jcr4S09495.10 Jcr4S09554.40 Jcr4S09614.10 Jcr4S09622.40 Jcr4S09626.10 Jcr4S09630.30 Jcr4S09644.10 Jcr4S09686.50 Jcr4S09703.40 Jcr4S09717.20 Jcr4S09742.30 Jcr4S09754.20 Jcr4S09791.30 Jcr4S09806.30 Jcr4S09806.50 Jcr4S09839.20 Jcr4S09876.20 Jcr4S10176.10 Jcr4S10244.10 Jcr4S10471.10 Jcr4S10637.10 Jcr4S10857.10 Jcr4S10884.30 Jcr4S10991.10 Jcr4S11009.20
Jcr4S11050.20 Jcr4S11050.30 Jcr4S11091.40 Jcr4S11176.20 Jcr4S11366.10 Jcr4S11401.20 Jcr4S11428.50 Jcr4S11551.70 Jcr4S11591.40 Jcr4S11594.10 Jcr4S11801.20 Jcr4S11835.10 Jcr4S11951.20 Jcr4S12107.10 Jcr4S12358.20 Jcr4S12440.20 Jcr4S12639.20 Jcr4S12975.10 Jcr4S13000.10 Jcr4S13025.10 Jcr4S13053.30 Jcr4S13058.40 Jcr4S13064.20 Jcr4S13111.10 Jcr4S13113.30
Jcr4S13153.10 Jcr4S13205.20 Jcr4S13226.10 Jcr4S13228.20 Jcr4S13252.20 Jcr4S13256.20 Jcr4S13262.10 Jcr4S13297.30 Jcr4S13369.10 Jcr4S13569.10 Jcr4S13599.20 Jcr4S13688.10 Jcr4S13698.10 Jcr4S13720.10 Jcr4S13761.50 Jcr4S13778.30 Jcr4S13812.20 Jcr4S13859.10 Jcr4S13897.10 Jcr4S14205.10 Jcr4S14310.20 Jcr4S14520.20 Jcr4S14601.10 Jcr4S14650.10 Jcr4S14809.10
Jcr4S15017.10 Jcr4S15059.10 Jcr4S15476.10 Jcr4S15542.10 Jcr4S15569.10 Jcr4S15690.20 Jcr4S15744.10 Jcr4S15879.10 Jcr4S15930.50 Jcr4S15931.10 Jcr4S16003.20 Jcr4S16088.10 Jcr4S16242.20 Jcr4S16254.10 Jcr4S16278.40 Jcr4S16280.10 Jcr4S16349.30 Jcr4S16408.10 Jcr4S16481.20 Jcr4S16492.10 Jcr4S16497.30 Jcr4S16518.10 Jcr4S16608.20 Jcr4S16654.10 Jcr4S16714.10
Jcr4S16722.10 Jcr4S16726.30 Jcr4S16737.10 Jcr4S16767.10 Jcr4S16787.10 Jcr4S16817.20 Jcr4S16887.20 Jcr4S16968.20 Jcr4S16975.20 Jcr4S16994.40 Jcr4S17014.20 Jcr4S17048.10 Jcr4S17274.20 Jcr4S17456.10 Jcr4S17499.20 Jcr4S17610.10 Jcr4S17610.20 Jcr4S18203.10 Jcr4S18482.10 Jcr4S18701.10 Jcr4S18722.10 Jcr4S18722.20 Jcr4S18999.10 Jcr4S19219.10 Jcr4S19239.10
Jcr4S19473.10 Jcr4S19485.10 Jcr4S19800.10 Jcr4S19803.10 Jcr4S19844.10 Jcr4S20107.30 Jcr4S20187.10 Jcr4S20288.40 Jcr4S20352.20 Jcr4S20403.10 Jcr4S20475.20 Jcr4S20583.10 Jcr4S20583.20 Jcr4S20682.10 Jcr4S20829.20 Jcr4S20889.10 Jcr4S20954.10 Jcr4S20991.10 Jcr4S21021.40 Jcr4S21053.30 Jcr4S21064.10 Jcr4S21142.10 Jcr4S21270.40 Jcr4S21289.20 Jcr4S21303.10
Jcr4S21319.10 Jcr4S21358.30 Jcr4S21420.10 Jcr4S21488.10 Jcr4S21532.10 Jcr4S21582.10 Jcr4S21924.10 Jcr4S22109.10 Jcr4S22775.10 Jcr4S22927.10 Jcr4S22996.10 Jcr4S23408.10 Jcr4S23460.10 Jcr4S23607.10 Jcr4S23908.10 Jcr4S23958.10 Jcr4S24104.10 Jcr4S24472.10 Jcr4S25051.10 Jcr4S25185.10 Jcr4S25277.10 Jcr4S25331.10 Jcr4S25333.10 Jcr4S25928.10 Jcr4S26235.10
Jcr4S26415.10 Jcr4S26473.30 Jcr4S26536.20 Jcr4S26537.30 Jcr4S26560.10 Jcr4S26565.60 Jcr4S26568.40 Jcr4S26680.20 Jcr4S26683.20 Jcr4S26714.10 Jcr4S26798.10 Jcr4S26821.10 Jcr4S26838.10 Jcr4S26865.20 Jcr4S26884.20 Jcr4S26896.20 Jcr4S26925.20 Jcr4S27049.10 Jcr4S27099.40 Jcr4S27116.30 Jcr4S27205.20 Jcr4S27306.10 Jcr4S27349.30 Jcr4S27434.10 Jcr4S27488.10
Jcr4S27560.10 Jcr4S27811.20 Jcr4S27919.10 Jcr4S28121.10 Jcr4S28163.10 Jcr4S28164.10 Jcr4S28336.10 Jcr4S28354.20 Jcr4S28397.20 Jcr4S28413.10 Jcr4S28516.30 Jcr4S28536.40 Jcr4S28537.20 Jcr4S28594.10 Jcr4U28714.10 Jcr4U28892.10 Jcr4U28914.40 Jcr4U28938.10 Jcr4U28941.10 Jcr4U28974.10 Jcr4U28978.20 Jcr4U28979.30 Jcr4U28995.10 Jcr4U29029.30 Jcr4U29031.30
Jcr4U29044.30 Jcr4U29053.30 Jcr4U29057.10 Jcr4U29061.10 Jcr4U29080.10 Jcr4U29137.10 Jcr4U29222.10 Jcr4U29272.10 Jcr4U29295.10 Jcr4U29405.10 Jcr4U29433.30 Jcr4U29443.20 Jcr4U29443.30 Jcr4U29557.10 Jcr4U29696.10 Jcr4U29697.10 Jcr4U29752.10 Jcr4U29764.10 Jcr4U29871.10 Jcr4U30199.10 Jcr4U30507.10 Jcr4U30642.10 Jcr4U30703.10 Jcr4U30801.30 Jcr4U30980.30
Jcr4U31032.10 Jcr4U31041.10 Jcr4U31060.10 Jcr4U31076.10 Jcr4U31100.20 Jcr4U31191.10 Jcr4U31206.20 Jcr4U31851.20 Jcr4U32308.10 Jcr4U32373.10 Jcr4U32674.10 Jcr4U32752.10 Jcr4U33189.10 Jcr4U33415.10 Jcr4U33421.10 Jcr4U33441.10 Jcr4U33468.10 Jcr4U33597.10 Jcr4U33865.10 Jcr4U34295.10 Jcr4U34320.10 Jcr4U34335.10 Jcr4U34365.10 Jcr4U34374.10 Jcr4U34375.10
Jcr4U34414.10 Jcr4U34432.10 Jcr4U34446.10 Jcr4U34485.10 Jcr4U34488.10 Jcr4U34510.10 Jcr4U34567.10 Jcr4U34626.10 Jcr4U34662.10 Jcr4U34732.10 Jcr4U34847.10 Jcr4U36530.10 Jcr4U37296.10 Jcr4U38580.10

Regulon: Jcr4S27135.10 targets
